Protein homeostasis > ubiquitin-proteasome system > 26S proteasome > 20S core particle > alpha-type components > component alpha type-5
Vaccinium macrocarpon, MapMan bin assignment (PLAZA 5.0)

Identifier: 19.2.5.1.1.5
Parent bin: Protein homeostasis > ubiquitin-proteasome system > 26S proteasome > 20S core particle > alpha-type components

Genes assigned to this bin (3):
- vmacro15086
- vmacro18766
- vmacro22014
